Organism: Solanum tuberosum
Source: MapMan bin assignment (Mercator4 v7, UniTato)

DSP complex (6):
Soltu.DM.01G030940 Soltu.DM.03G020190 Soltu.DM.06G026780 Soltu.DM.07G016670 Soltu.DM.12G028060 Sotub02g011360

Adenosine N6-methyltransferase *(METTL4) (1):
Soltu.DM.04G034900

MapMan bin: RNA processing > spliceosome-mediated pre-mRNA splicing > snRNA processing
Identifier: 15.1.7
Parent bin: RNA processing > spliceosome-mediated pre-mRNA splicing
Child terms with annotated genes: RNA processing > spliceosome-mediated pre-mRNA splicing > snRNA processing > DSP snRNA processing complex (6); RNA processing > spliceosome-mediated pre-mRNA splicing > snRNA processing > adenosine N6-methyltransferase *(METTL4) (1)
